Organism: Arabidopsis thaliana
Source: MapMan bin assignment (Mercator4 X4, Ensembl Plants 39)

PPD1 protein (1):
PPD1

VIPP protein (1):
PTAC4

YCF3 protein (1):
ycf3

YCF4 protein (1):
- ycf4 (photosystem I assembly protein Ycf4)

PYG7 protein (1):
AT1G22700

PSA2 protein (1):
- EDA3 (DnaJ/Hsp40 cysteine-rich domain superfamily protein)

MapMan bin: Photosynthesis > photophosphorylation > photosystem I > assembly and maintenance
Identifier: 1.1.4.3
Parent bin: Photosynthesis > photophosphorylation > photosystem I
Child terms with annotated genes: Photosynthesis > photophosphorylation > photosystem I > assembly and maintenance > PPD1 protein (1); Photosynthesis > photophosphorylation > photosystem I > assembly and maintenance > VIPP protein (1); Photosynthesis > photophosphorylation > photosystem I > assembly and maintenance > YCF3 protein (1); Photosynthesis > photophosphorylation > photosystem I > assembly and maintenance > YCF4 protein (1); Photosynthesis > photophosphorylation > photosystem I > assembly and maintenance > PYG7 protein (1); Photosynthesis > photophosphorylation > photosystem I > assembly and maintenance > PSA2 protein (1)
